A KEGG organism pathway
Organism: Strongylocentrotus purpuratus (purple sea urchin) (Eukaryotes > Animals > other Deuterostomes > Echinoderms)
Derived from the reference map by orthology, which does not show that the pathway is active here.

Reaction sequence 1
1. Dolichyl phosphate => N-Acetyl-D-glucosaminyldiphosphodolichol. UDP-N-acetyl-alpha-D-glucosamine + Dolichyl phosphate <=> UMP + N-Acetyl-D-glucosaminyldiphosphodolichol (R05969, EC 2.7.8.15). Catalysed by UDP-N-acetylglucosamine--dolichyl-phosphate N-acetylglucosaminephosphotransferase: 115921166, 590324.
2. N-Acetyl-D-glucosaminyldiphosphodolichol => N,N'-Chitobiosyldiphosphodolichol. UDP-N-acetyl-D-glucosamine + N-Acetyl-D-glucosaminyldiphosphodolichol <=> UDP + N,N'-Chitobiosyldiphosphodolichol (R05970, EC 2.4.1.141). Catalysed by beta-1,4-N-acetylglucosaminyltransferase: 575376; beta-1,4-N-acetylglucosaminyltransferase: 100887916, 115918979.
3. N,N'-Chitobiosyldiphosphodolichol => (GlcNAc)2 (Man)1 (PP-Dol)1. GDP-D-mannose + N,N'-Chitobiosyldiphosphodolichol <=> GDP + G00003 (R05972, EC 2.4.1.142). Catalysed by beta-1,4-mannosyltransferase: 115918808, 587377.
4. (GlcNAc)2 (Man)1 (PP-Dol)1 => (GlcNAc)2 (Man)2 (PP-Dol)1. GDP-D-mannose + G00003 <=> GDP + G00004 (R05973, EC 2.4.1.132). Catalysed by alpha-1,3/alpha-1,6-mannosyltransferase: 115928701, 589943.
5. (GlcNAc)2 (Man)2 (PP-Dol)1 => (GlcNAc)2 (Man)3 (PP-Dol)1. GDP-D-mannose + G00004 <=> GDP + G00005 (R06238, EC 2.4.1.257). Catalysed by alpha-1,3/alpha-1,6-mannosyltransferase: 115928701, 589943.
6. (GlcNAc)2 (Man)3 (PP-Dol)1 => (GlcNAc)2 (Man)4 (PP-Dol)1. G00005 + GDP-D-mannose <=> G10526 + GDP (R06127, EC 2.4.1.131). Catalysed by alpha-1,2-mannosyltransferase: alg11 (582224).
7. (GlcNAc)2 (Man)4 (PP-Dol)1 => (GlcNAc)2 (Man)5 (PP-Dol)1. G10526 + GDP-D-mannose <=> G00006 + GDP (R06128, EC 2.4.1.131). Catalysed by alpha-1,2-mannosyltransferase: alg11.
8. (GlcNAc)2 (Man)5 (PP-Dol)1 => (GlcNAc)2 (Man)6 (PP-Dol)1. Dolichyl phosphate D-mannose + G00006 <=> Dolichyl phosphate + G10595 (R06258, EC 2.4.1.258). Catalysed by alpha-1,3-mannosyltransferase: alg3 (576672).
9. (GlcNAc)2 (Man)6 (PP-Dol)1 => (GlcNAc)2 (Man)7 (PP-Dol)1. Dolichyl phosphate D-mannose + G10595 <=> Dolichyl phosphate + G10596 (R06259, EC 2.4.1.259). Catalysed by alpha-1,2-mannosyltransferase: alg9 (594288).
10. (GlcNAc)2 (Man)7 (PP-Dol)1 => (GlcNAc)2 (Man)8 (PP-Dol)1. Dolichyl phosphate D-mannose + G10596 <=> Dolichyl phosphate + G10597 (R06260, EC 2.4.1.260). Catalysed by alpha-1,6-mannosyltransferase: alg12 (591306).
11. (GlcNAc)2 (Man)8 (PP-Dol)1 => (GlcNAc)2 (Man)9 (PP-Dol)1. Dolichyl phosphate D-mannose + G10597 <=> Dolichyl phosphate + G00007 (R06261, EC 2.4.1.261). Catalysed by alpha-1,2-mannosyltransferase: alg9.
12. From the substrate of step 1: Dolichyl phosphate => Dolichyl beta-D-glucosyl phosphate. UDP-glucose + Dolichyl phosphate <=> UDP + Dolichyl beta-D-glucosyl phosphate (R01005, EC 2.4.1.117). Catalysed by dolichyl-phosphate beta-glucosyltransferase: alg5 (578155).
13. Dolichyl beta-D-glucosyl phosphate + (GlcNAc)2 (Man)9 (PP-Dol)1 => (Glc)1 (GlcNAc)2 (Man)9 (PP-Dol)1. Dolichyl D-glucosyl phosphate + G00007 <=> Dolichyl phosphate + G10598 (R06262, EC 2.4.1.267). Catalysed by alpha-1,3-glucosyltransferase: alg6 (591591).
14. (Glc)1 (GlcNAc)2 (Man)9 (PP-Dol)1 => (Glc)2 (GlcNAc)2 (Man)9 (PP-Dol)1. Dolichyl D-glucosyl phosphate + G10598 <=> Dolichyl phosphate + G10599 (R06263, EC 2.4.1.265). Catalysed by alpha-1,3-glucosyltransferase: alg8 (581546).
15. (Glc)2 (GlcNAc)2 (Man)9 (PP-Dol)1 => (Glc)3 (GlcNAc)2 (Man)9 (PP-Dol)1. Dolichyl D-glucosyl phosphate + G10599 <=> Dolichyl phosphate + G00008 (R06264, EC 2.4.1.256). Catalysed by alpha-1,2-glucosyltransferase: 590617.

Reaction sequence 2
1. (Glc)3 (GlcNAc)2 (Man)9 (Asn)1 => (Glc)2 (GlcNAc)2 (Man)9 (Asn)1. H2O + G00009 <=> beta-D-Glucose + G00171 (R05979, EC 3.2.1.106). Catalysed by mannosyl-oligosaccharide glucosidase: 115924219, mogs (591837).
2. (Glc)2 (GlcNAc)2 (Man)9 (Asn)1 => (Glc)1 (GlcNAc)2 (Man)9 (Asn)1. H2O + G00171 <=> D-Glucose + G00010 (R05980, EC 3.2.1.207). Catalysed by mannosyl-oligosaccharide alpha-1,3-glucosidase: ganab (584583).
3. (Glc)1 (GlcNAc)2 (Man)9 (Asn)1 => (GlcNAc)2 (Man)9 (Asn)1. H2O + G00010 <=> D-Glucose + G00011 (R05981, EC 3.2.1.207). Catalysed by mannosyl-oligosaccharide alpha-1,3-glucosidase: ganab.
4. (GlcNAc)2 (Man)9 (Asn)1 => (GlcNAc)2 (Man)8 (Asn)1. H2O + G00011 <=> D-Mannose + G10694 (R06722, EC 3.2.1.209). Catalysed by endoplasmic reticulum Man9GlcNAc2 1,2-alpha-mannosidase: 115919045, 592701.
5. (GlcNAc)2 (Man)8 (Asn)1 => (GlcNAc)2 (Man)5 (Asn)1. G10694 + 3 H2O <=> G00012 + 3 D-Mannose (R12479, EC 3.2.1.113). Catalysed by mannosyl-oligosaccharide alpha-1,2-mannosidase: 581367.

Reaction sequence 3 (genes listed for only part of it)
1. (GlcNAc)3 (Man)5 (Asn)1 => (GlcNAc)3 (Man)3 (Asn)1. G00013 + 2 H2O <=> G00014 + 2 alpha-D-Mannose (R05984, EC 3.2.1.114). Catalysed by alpha-mannosidase II: 594620.
2. (GlcNAc)3 (Man)3 (Asn)1 => (GlcNAc)4 (Man)3 (Asn)1. UDP-N-acetyl-D-glucosamine + G00014 <=> UDP + G00015 (R05985, EC 2.4.1.143). Catalysed by alpha-1,6-mannosyl-glycoprotein beta-1,2-N-acetylglucosaminyltransferase: mgat2 (593053).
3. (GlcNAc)4 (Man)3 (Asn)1 => (GlcNAc)5 (Man)3 (Asn)1. Reaction R05986. No gene is listed for this step.
4. From the product of step 2: (GlcNAc)4 (Man)3 (Asn)1 => (GlcNAc)5 (Man)3 (Asn)1. UDP-N-acetyl-D-glucosamine + G00015 <=> UDP + G00020 (R05987, EC 2.4.1.145). Catalysed by alpha-1,3-mannosylglycoprotein beta-1,4-N-acetylglucosaminyltransferase A/B: 115922161, 579015.
5. (GlcNAc)5 (Man)3 (Asn)1 => (GlcNAc)6 (Man)3 (Asn)1. UDP-N-acetyl-D-glucosamine + G00020 <=> UDP + G00021 (R05991, EC 2.4.1.155). Catalysed by alpha-1,3(6)-mannosylglycoprotein beta-1,6-N-acetyl-glucosaminyltransferase: mgat5 (100888694).
6. (GlcNAc)6 (Man)3 (Asn)1 => (GlcNAc)7 (Man)3 (Asn)1. UDP-N-acetyl-D-glucosamine + G00021 <=> UDP + G00022 (R05992, EC 2.4.1.201). Catalysed by alpha-1,3-mannosylglycoprotein beta-1,4-N-acetylglucosaminyltransferase C: 105441386, mgat4c (580331).
7. From the product of step 2: (GlcNAc)4 (Man)3 (Asn)1 => Core fucose. GDP-L-fucose + G00015 <=> GDP + Core fucose (R05988, EC 2.4.1.68). Catalysed by glycoprotein 6-alpha-L-fucosyltransferase: 100889005, 100893980, 115924182, 115927592, 575664, 580837, 586950, fut8 (592434).
8. Core fucose => (Gal)2 (GlcNAc)4 (LFuc)1 (Man)3 (Asn)1. Reaction R05989. No gene is listed for this step.
9. (Gal)2 (GlcNAc)4 (LFuc)1 (Man)3 (Asn)1 => DS 3. Reaction R05990. No gene is listed for this step.

Further reactions
- (Glc)3 (GlcNAc)2 (Man)9 (PP-Dol)1 + Protein asparagine => Dolichyl diphosphate + (Glc)3 (GlcNAc)2 (Man)9 (Asn)1. Protein asparagine + G00008 <=> Dolichyl diphosphate + G00009 (R05976, EC 2.4.99.18). Catalysed by dolichyl-diphosphooligosaccharide---protein glycosyltransferase: stt3b (581211), stt3a (752085); dolichyl-diphosphooligosaccharide---protein glycosyltransferase subunit 1 (ribophorin I): rpn1 (577281); dolichyl-diphosphooligosaccharide---protein glycosyltransferase subunit 2 (ribophorin II): rpn2 (578649); dolichyl-diphosphooligosaccharide---protein glycosyltransferase subunit DAD1/OST2: dad1 (578220); dolichyl-diphosphooligosaccharide---protein glycosyltransferase subunit DDOST/WBP1: ddost (752704); dolichyl-diphosphooligosaccharide---protein glycosyltransferase subunit MAGT1/TUSC3: 577399; oligosaccharyltransferase complex subunit OSTC: ostc (583491); transmembrane protein 258: tmem258 (100893832); dolichyl-diphosphooligosaccharide--protein glycosyltransferase subunit KCP2: krtcap2 (582112).
- Dolichol => Dolichyl phosphate. CTP + Dolichol <=> CDP + Dolichyl phosphate (R01018, EC 2.7.1.108). Catalysed by dolichol kinase: dolk (100890843).
- GDP-mannose + Dolichyl phosphate => Dolichyl phosphate D-mannose. GDP-mannose + Dolichyl phosphate <=> GDP + Dolichyl phosphate D-mannose (R01009, EC 2.4.1.83). Catalysed by dolichol-phosphate mannosyltransferase: dpm1 (589166); dolichol phosphate-mannose biosynthesis regulatory protein: dpm2 (105444712); dolichol-phosphate mannosyltransferase subunit 3: 115918626, 753256.
- (GlcNAc)2 (Man)5 (Asn)1 => (GlcNAc)3 (Man)5 (Asn)1. UDP-N-acetyl-D-glucosamine + G00012 <=> UDP + G00013 (R05983, EC 2.4.1.101). Catalysed by alpha-1,3-mannosyl-glycoprotein beta-1,2-N-acetylglucosaminyltransferase: mgat1 (594485).
- Dolichyl diphosphate => Dolichyl phosphate. Dolichyl diphosphate + H2O <=> Dolichyl phosphate + Orthophosphate (R01004, EC 3.6.1.43). Catalysed by dolichyldiphosphatase: dolpp1 (753409).
- Polyprenol => Dolichol. Dolichol + NADP+ <=> Polyprenol + NADPH + H+ (R12299, EC 1.3.1.94). Catalysed by 3-oxo-5-alpha-steroid 4-dehydrogenase 3 / polyprenol reductase: 115922155, 579990.
- Polyprenol => ditrans,polycis-Polyprenal. Polyprenol + NAD+ <=> ditrans,polycis-Polyprenal + NADH + H+ (R13402, EC 1.1.1.441). Catalysed by polyprenol dehydrogenase [NAD(P)H]: dhrsx (576566).
- ditrans,polycis-Polyprenal => Dolichal. Dolichal + NADP+ <=> ditrans,polycis-Polyprenal + NADPH + H+ (R13444, EC 1.3.1.94). Catalysed by 3-oxo-5-alpha-steroid 4-dehydrogenase 3 / polyprenol reductase: 115922155, 579990.
- Dolichal => Dolichol. Dolichol + NADP+ <=> Dolichal + NADPH + H+ (R13403, EC 1.1.1.441). Catalysed by polyprenol dehydrogenase [NAD(P)H]: dhrsx.

Interactions and regulation (reference wiring, genes placed by orthology)
- Key: -> activation, -| inhibition, => induced expression, =| repressed expression, --- binding, -+- dissociation, ..> indirect effect, -/- lost interaction, ... state change.
- 115919045 [MAN1B]/592701 [MAN1B] is linked to 581367 [MAN1A_C] (relation type not given)
- 581367 [MAN1A_C] is linked to mgat1 (relation type not given)

Compounds on the reference map, across all species
GDP-mannose; Dolichyl phosphate; Dolichol; Dolichyl diphosphate; Dolichyl beta-D-glucosyl phosphate; Protein asparagine; Dolichyl phosphate D-mannose; Polyprenol; N-Acetyl-D-glucosaminyldiphosphodolichol; N,N'-Chitobiosyldiphosphodolichol; (GlcNAc)2 (Man)1 (PP-Dol)1; (GlcNAc)2 (Man)2 (PP-Dol)1; (GlcNAc)2 (Man)3 (PP-Dol)1; (GlcNAc)2 (Man)5 (PP-Dol)1; (GlcNAc)2 (Man)9 (PP-Dol)1; (Glc)3 (GlcNAc)2 (Man)9 (PP-Dol)1; (Glc)3 (GlcNAc)2 (Man)9 (Asn)1; (Glc)1 (GlcNAc)2 (Man)9 (Asn)1; (GlcNAc)2 (Man)9 (Asn)1; (GlcNAc)2 (Man)5 (Asn)1; (GlcNAc)3 (Man)5 (Asn)1; (GlcNAc)3 (Man)3 (Asn)1; (GlcNAc)4 (Man)3 (Asn)1; Core fucose; (Gal)2 (GlcNAc)4 (LFuc)1 (Man)3 (Asn)1; DS 3; (GlcNAc)5 (Man)3 (Asn)1; (GlcNAc)5 (Man)3 (Asn)1; (GlcNAc)6 (Man)3 (Asn)1; (GlcNAc)7 (Man)3 (Asn)1; (Glc)2 (GlcNAc)2 (Man)9 (Asn)1; (GlcNAc)2 (Man)4 (PP-Dol)1; (GlcNAc)2 (Man)6 (PP-Dol)1; (GlcNAc)2 (Man)7 (PP-Dol)1; (GlcNAc)2 (Man)8 (PP-Dol)1; (Glc)1 (GlcNAc)2 (Man)9 (PP-Dol)1; (Glc)2 (GlcNAc)2 (Man)9 (PP-Dol)1; (GlcNAc)2 (Man)8 (Asn)1

The pathway described above: N-Glycan biosynthesis - Strongylocentrotus purpuratus (purple sea urchin)
KEGG pathway spu00510
Class: Metabolism > Glycan biosynthesis and metabolism

N-glycans or asparagine-linked glycans are major constituents of glycoproteins in eukaryotes. N-glycans are covalently attached to asparagine with the consensus sequence of Asn-X-Ser/Thr by an N-glycosidic bond, GlcNAc b1- Asn. Biosynthesis of N-glycans begins on the cytoplasmic face of the ER membrane with the transferase reaction of UDP-GlcNAc and the lipid-like precursor P-Dol (dolichol phosphate) to generate GlcNAc a1- PP-Dol. After sequential addition of monosaccharides by ALG glycosyltransferases, the N-glycan precursor is attached by the OST (oligosaccharyltransferase) complex to the polypeptide chain that is being synthesized and translocated through the ER membrane. The protein-bound N-glycan precursor is subsequently trimmed, extended, and modified in the ER and Golgi by a complex series of reactions catalyzed by membrane-bound glycosidases and glycosyltransferases. N-glycans thus synthesized are classified into three types: high-mannose type, complex type, and hybrid type. Defects in N-glycan biosynthesis lead to a variety of human diseases known as congenital disorders of glycosylation.

Modules complete in this genome
- N-glycan precursor biosynthesis (M00055)
- N-glycosylation by oligosaccharyltransferase (M00072)
- N-glycan precursor trimming (M00073)

Related pathways
- Fructose and mannose metabolism; Other glycan degradation; Various types of N-glycan biosynthesis; Mannose type O-glycan biosynthesis; Amino sugar and nucleotide sugar metabolism; Glycosaminoglycan biosynthesis - keratan sulfate; Glycosylphosphatidylinositol (GPI)-anchor biosynthesis; Terpenoid backbone biosynthesis
